Glycine, serine, alanine, and threonine metabolism in Desulfosporosinus orientis DSM 765
Subsystem of EMBL GEMs Desulfosporosinus orientis DSM 765, a genome-scale metabolic model of Desulfosporosinus orientis DSM 765. It holds 4 reactions and 4 genes.
The model file names no subsystems; reactions are grouped by the subsystem or pathway that their identifiers have in BiGG, VMH, KEGG or MetaCyc, so a group may be only a fragment of its pathway.

reaction | equation | compartment | EC | gene rule | PMID
Glycine C acetyltransferase  irreversible | L-2-Amino-3-oxobutanoate + Coenzyme A => Acetyl-CoA + Glycine | cytosol | 2.3.1.37 | WP_014185406.1 | -
HSDx | L-Homoserine + Nicotinamide adenine dinucleotide <=> L-Aspartate 4-semialdehyde + H+ + Nicotinamide adenine dinucleotide - reduced | cytosol | 1.1.1.3 | WP_085929354.1 | -
L-allo-Threonine Aldolase | L-Allo-threonine => Acetaldehyde + Glycine | cytosol | 4.1.2.5 | WP_042332447.1 | -
Threonine aldolase | L-Threonine => Acetaldehyde + Glycine | cytosol | 4.1.2.5 | WP_014184452.1 or WP_042332447.1 | -